DNA replication in Photobacterium indicum

Class: Genetic information processing. Proteins placed by automatic annotation (unreviewed entries).

Member: ribonucleoside-diphosphate reductase (EC 1.17.4.1). Genes: C9J47_22830 (A0A2T3L2X9)
  a 2'-deoxyribonucleoside 5'-diphosphate + [thioredoxin]-disulfide + H2O = a ribonucleoside 5'-diphosphate + [thioredoxin]-dithiol [RHEA:23252]
Other members. Genes: C9J47_22835 (A0A2T3L2X8)
